Organism: Seonamhaeicola S2-3, genome GCF_001971785.1 (Bacteroidota); 7 of 9 orthologous groups of one pathway present.

- FolE, GTP cyclohydrolase I (COG0302; EC 3.5.4.16): BWZ22_RS00460 (WP_076697092.1, 195 aa), BWZ22_RS00825 (WP_076697241.1, 219 aa), BWZ22_RS11365 (WP_076700103.1, 225 aa), BWZ22_RS15585 (WP_076701763.1, 217 aa)
  GTP + H2O = 7,8-dihydroneopterin 3'-triphosphate + formate + H(+)
- NIF3, GTP cyclohydrolase II (COG0327; EC 3.5.4.16): BWZ22_RS11980 (WP_076700259.1, 364 aa)
  GTP + H2O = 7,8-dihydroneopterin 3'-triphosphate + formate + H(+)
- FolB, Dihydroneopterin aldolase (COG1539; EC 4.1.2.25): BWZ22_RS06825 (WP_076698875.1, 120 aa)
  7,8-dihydroneopterin = 6-hydroxymethyl-7,8-dihydropterin + glycolaldehyde
- FolK, 7,8-dihydro-6-hydroxymethylpterin-pyrophosphokinase (COG0801; EC 2.7.6.3): BWZ22_RS08615 (WP_076699358.1, 375 aa)
  6-hydroxymethyl-7,8-dihydropterin + ATP = (7,8-dihydropterin-6-yl)methyl diphosphate + AMP + H(+)
- FolP, Dihydropteroate synthase (COG0294; EC 2.5.1.15): BWZ22_RS11460 (WP_076700131.1, 273 aa)
  (7,8-dihydropterin-6-yl)methyl diphosphate + 4-aminobenzoate = 7,8-dihydropteroate + diphosphate
- FolC, Folylpolyglutamate synthase/Dihydrofolate synthase (COG0285; EC 6.3.2.12;EC 6.3.2.17): BWZ22_RS09160 (WP_076699522.1, 405 aa)
  7,8-dihydropteroate + L-glutamate + ATP = 7,8-dihydrofolate + ADP + phosphate + H(+); (6S)-5,6,7,8-tetrahydrofolyl-(gamma-L-Glu)(n) + L-glutamate + ATP = (6S)-5,6,7,8-tetrahydrofolyl-(gamma-L-Glu)(n+1) + ADP + phosphate + H(+)
- FolA, Dihydrofolate reductase (COG0262; EC 1.5.1.3): BWZ22_RS08725 (WP_076699381.1, 304 aa)
  (6S)-5,6,7,8-tetrahydrofolate + NADP(+) = 7,8-dihydrofolate + NADPH + H(+)
Not found in this genome: FolE2 (COG1469), PhoA (COG1785)

Pathway or system: Folate biosynthesis.
